# Cell wall organisation > hemicellulose > xylan > biosynthesis > xylosyltransferase activities > xylosyltransferase (IRX9)

Organism: Vanilla planifolia
Source: MapMan bin assignment (PLAZA 5.0)

Genes assigned to this bin (5):
HPP92_001040, HPP92_006747, HPP92_012693, HPP92_023264, HPP92_023302

Identifier: 21.2.2.1.3.1
Parent bin: Cell wall organisation > hemicellulose > xylan > biosynthesis > xylosyltransferase activities
